Organism: Ceratitis capitata. Proteins placed by automatic annotation (unreviewed entries).

Sub-pathway: (R)-mevalonate from acetyl-CoA
Step 2 of 3: hydroxymethylglutaryl-CoA synthase (EC 2.3.3.10). Genes: HMCS1 (W8B3Y5), CCAP1982_LOCUS23415 (A0A811VJ39)
  acetoacetyl-CoA + acetyl-CoA + H2O = (3S)-3-hydroxy-3-methylglutaryl-CoA + CoA + H(+) [RHEA:10188]
Step 3 of 3: hydroxymethylglutaryl-CoA reductase (NADPH) (EC 1.1.1.34). Genes: HMDH (W8BBG5), CCAP1982_LOCUS1823 (A0A811U1L4)
  (R)-mevalonate + 2 NADP(+) + CoA = (3S)-3-hydroxy-3-methylglutaryl-CoA + 2 NADPH + 2 H(+) [RHEA:15989]

Pathway: (R)-mevalonate biosynthesis (metabolic intermediate biosynthesis) in Ceratitis capitata.
